A KEGG organism pathway
Organism: Rhinichthys klamathensis goyatoka (western speckled dace) (Eukaryotes > Animals > Fishes > Cypriniformes)
Derived from the reference map by orthology, which does not show that the pathway is active here.

[Genes]
  srp14 (130085698): signal recognition particle subunit SRP14 [K03104]
  srp19 (130076723): signal recognition particle subunit SRP19 [K03105]
  srp54 (130089011): signal recognition particle subunit SRP54 [K03106; EC 3.6.5.4]
  srp68 (130081169): signal recognition particle subunit SRP68 [K03107]
  srp72 (130072079): signal recognition particle subunit SRP72 [K03108]
  srp9 (130103019): signal recognition particle subunit SRP9 [K03109]
  oxa1l (130091424): mitochondrial inner membrane protein OXA1L [K03217]
  sec61g (130083806): protein transport protein SEC61 subunit gamma and related proteins [K07342]
  sec61b (130084219): protein transport protein SEC61 subunit beta [K09481]
  hspa5 (130101110): endoplasmic reticulum chaperone BiP [K09490; EC 5.6.1.10]
  sec63 (130104331): translocation protein SEC63 [K09540]
  immp1l (130091363): mitochondrial inner membrane protease subunit 1 isoform X1 [K09647; EC 3.4.21.-]
  immp2l (130104422): mitochondrial inner membrane protease subunit 2 [K09648; EC 3.4.21.-]
  sec61a1b (130087444): protein transport protein SEC61 subunit alpha [K10956]
  sec61a1a (130087530): protein transport protein SEC61 subunit alpha [K10956]
  srprb (130097666): signal recognition particle receptor subunit beta [K12272]
  sec62 (130071625): translocation protein SEC62 [K12275]
  spcs1 (130071798): signal peptidase complex subunit 1 [K12946; EC 3.4.-.-]
  spcs2 (130095968): signal peptidase complex subunit 2 [K12947; EC 3.4.-.-]
  spcs3 (130105657): signal peptidase complex subunit 3 [K12948; EC 3.4.-.-]
  sec11a (130088900): signal peptidase complex catalytic subunit SEC11A [K13280; EC 3.4.21.89]
  srpra (130069982): signal recognition particle receptor subunit alpha [K13431]
  sgta (130086586): small glutamine-rich tetratricopeptide repeat-containing protein alpha [K16365]
  get1 (130076510): tail-anchored protein insertion receptor [K22384]
  get4 (130070204): Golgi to ER traffic protein 4 [K23387]
  ubl4a (130082089): ubiquitin-like protein 4 [K23388]
  bag6l (130084698): large proline-rich protein BAG6 [K23390]
  bag6 (130104316): large proline-rich protein BAG6 [K23390]
  tmem208 (130091205): SRP-independent targeting protein 2 [K27164]

The pathway described above: Protein export - Rhinichthys klamathensis goyatoka (western speckled dace)
KEGG pathway rkg03060
Class: Genetic Information Processing > Folding, sorting and degradation
